Exopolysaccharide biosynthesis - Pantoea agglomerans C410P1
KEGG pathway pagc00543
Organism: Pantoea agglomerans C410P1 (Prokaryotes > Bacteria > Enterobacteria > Pantoea)
Projected from a reference pathway through KEGG orthologs, so not all of it need apply to this organism.
Class: Metabolism > Glycan biosynthesis and metabolism

Extracellular polysaccharides or exopolysaccharides (EPS) are diverse macromolecules synthesized by microorganisms and secreted into the surrounding environment. Major parts of biofilms for bacterial communities are formed by exopolysaccharides, such as colonic acid, alginate, Psl polysaccharide, poly-N-acetyl-glucosamine and vibrio polysaccharide. Other examples of EPSs include amylovoran and stewartan in plant-pathogenic bacteria, as well as industrially used xanthan.

Genes
- BEE12_00480: colanic acid biosynthesis glycosyltransferase WcaL [K16703; EC 2.4.-.-]
- BEE12_00485: colanic acid biosynthesis pyruvyl transferase WcaK [K16710]
- BEE12_07430: undecaprenyl-phosphate alpha-N-acetylglucosaminyl 1-phosphate transferase [K02851; EC 2.7.8.33, 2.7.8.35]
- BEE12_07485: lipopolysaccharide N-acetylmannosaminouronosyltransferase [K02852; EC 2.4.1.180]
- BEE12_07475: 4-alpha-L-fucosyltransferase [K12582; EC 2.4.1.325]
- BEE12_06310: serine O-acetyltransferase [K00640; EC 2.3.1.30]
- BEE12_00530: UDP-phosphate galactose phosphotransferase [K16707]
- BEE12_00505: amylovoran biosynthesis protein AmsB [K16700; EC 2.4.-.-]
- BEE12_00495: amylovoran biosynthesis protein AmsD [K25957]
- BEE12_00500: hypothetical protein [K25958]
- BEE12_22090: hypothetical protein
